Tetrahydrofolate biosynthesis in Microbacterium mitrae

Class: Cofactor biosynthesis. Proteins placed by automatic annotation (unreviewed entries).

Sub-pathway: 2-amino-4-hydroxy-6-hydroxymethyl-7,8-dihydropteridine diphosphate from 7,8-dihydroneopterin triphosphate
Step 3 of 4: dihydroneopterin aldolase (EC 4.1.2.25). Genes: folB (FVP60_10235, A0A5C8HP97)
  7,8-dihydroneopterin = 6-hydroxymethyl-7,8-dihydropterin + glycolaldehyde [RHEA:10540]
Step 4 of 4: 2-amino-4-hydroxy-6-hydroxymethyldihydropteridine diphosphokinase (EC 2.7.6.3). Genes: folK (FVP60_10240, A0A5C8HN69)
  6-hydroxymethyl-7,8-dihydropterin + ATP = (7,8-dihydropterin-6-yl)methyl diphosphate + AMP + H(+) [RHEA:11412]

Not placed at a step:
Other members. Genes: FVP60_07300 (A0A5C8HN34)
